EMBL GEMs Pluralibacter gergoviae FB2: Alanine and Aspartate Metabolism
Organism: Pluralibacter gergoviae FB2
9 reactions and 19 genes.
The model file names no subsystems; reactions are grouped by the subsystem or pathway that their identifiers have in BiGG, VMH, KEGG or MetaCyc, so a group may be only a fragment of its pathway.

1. Alanine racemase (ALAR), EC 5.1.1.1
   L-Alanine <=> D-Alanine  (cytosol)
   Genes: alr or WP_043084459.1

2. D-Amino acid dehydrogenase (DAAD), EC 1.4.99.1
   D-Alanine + Flavin adenine dinucleotide oxidized + H2O => Flavin adenine dinucleotide reduced + Ammonium + Pyruvate  (cytosol)
   Genes: WP_043083561.1 or A8H26_RS15160

3. L-alanine transaminase (ALATA_L), EC 2.6.1.2
   2-Oxoglutarate + L-Alanine <=> L-Glutamate + Pyruvate  (cytosol)
   Genes: alaC or alaA or WP_043084160.1 or WP_052097981.1

4. Aspartate transaminase (ASPTA), EC 2.6.1.1
   2-Oxoglutarate + L-Aspartate <=> L-Glutamate + Oxaloacetate  (cytosol)
   Genes: phnW or WP_043083102.1 or WP_043083966.1 or WP_043084772.1 or WP_043085297.1 or WP_052097981.1

5. L-asparaginase (ASNNpp), EC 3.5.1.38
   L-Asparagine + H2O => L-Aspartate + Ammonium  (periplasm)
   Genes: WP_043082070.1 or WP_043084428.1

6. L-asparaginase (ASNN), EC 3.5.1.38
   L-Asparagine + H2O => L-Aspartate + Ammonium  (cytosol)
   Genes: WP_043082070.1 or WP_043084428.1 or iaaA

7. Asparagine synthase (glutamine-hydrolysing) (ASNS1), EC 6.3.5.4
   L-Aspartate + ATP + L-Glutamine + H2O => AMP + L-Asparagine + L-Glutamate + H+ + Diphosphate  (cytosol)
   Genes: WP_043085234.1

8. Asparagine synthetase (ASNS2), EC 6.3.1.1
   L-Aspartate + ATP + Ammonium => AMP + L-Asparagine + H+ + Diphosphate  (cytosol)
   Genes: WP_043081448.1

9. L-aspartase (ASPT), EC 4.3.1.1
   L-Aspartate => Fumarate + Ammonium  (cytosol)
   Genes: aspA

Genes: alr, WP_043084459.1, alaC, alaA, WP_043084160.1, WP_052097981.1, WP_043082070.1, WP_043084428.1, iaaA, WP_043085234.1, WP_043081448.1, aspA, phnW, WP_043083102.1, WP_043083966.1, WP_043084772.1, WP_043085297.1, WP_043083561.1, A8H26_RS15160